Organism: Nocardia terrae. Proteins placed by automatic annotation (unreviewed entries).

Sub-pathway: N-formimidoyl-L-glutamate from L-histidine
Step 1 of 3: histidine ammonia-lyase (EC 4.3.1.3). Genes: hutH (GPX89_30000, A0A7K1V4P5)
  L-histidine = trans-urocanate + NH4(+) [RHEA:21232]
Step 2 of 3: urocanate hydratase (EC 4.2.1.49). Genes: hutU (GPX89_30005, A0A7K1V4P6)
  4-imidazolone-5-propanoate = trans-urocanate + H2O [RHEA:13101]
Step 3 of 3: imidazolonepropionase (EC 3.5.2.7). Genes: hutI (GPX89_30020, A0A7K1V4A5)
  4-imidazolone-5-propanoate + H2O = N-formimidoyl-L-glutamate [RHEA:23660]

Pathway: L-histidine degradation into L-glutamate (amino-acid degradation) in Nocardia terrae.
